Riboflavin biosynthesis in Rhodanobacter thiooxydans

Class: Cofactor biosynthesis. Proteins placed by automatic annotation (unreviewed entries).

Sub-pathway: 2-hydroxy-3-oxobutyl phosphate from D-ribulose 5-phosphate
Step 1 of 1: 3,4-dihydroxy-2-butanone-4-phosphate synthase (EC 4.1.99.12). Genes: ribB (RHOFW104T7_05695, A0A154QLY2)
  D-ribulose 5-phosphate = (2S)-2-hydroxy-3-oxobutyl phosphate + formate + H(+) [RHEA:18457]

Sub-pathway: 5-amino-6-(D-ribitylamino)uracil from GTP
Step 2 of 4: diaminohydroxyphosphoribosylaminopyrimidine deaminase (EC 3.5.4.26); 5-amino-6-(5-phosphoribosylamino)uracil reductase (EC 1.1.1.193). Genes: RHOFW104T7_05705 (A0A154QL56)
  2,5-diamino-6-hydroxy-4-(5-phosphoribosylamino)-pyrimidine + H2O + H(+) = 5-amino-6-(5-phospho-D-ribosylamino)uracil + NH4(+) [RHEA:21868]
  5-amino-6-(5-phospho-D-ribitylamino)uracil + NADP(+) = 5-amino-6-(5-phospho-D-ribosylamino)uracil + NADPH + H(+) [RHEA:17845]

Sub-pathway: riboflavin from 2-hydroxy-3-oxobutyl phosphate and 5-amino-6-(D-ribitylamino)uracil
Step 1 of 2: 6,7-dimethyl-8-ribityllumazine synthase (EC 2.5.1.78). Genes: ribH (RHOFW104T7_05685, A0A154QLH0)
  (2S)-2-hydroxy-3-oxobutyl phosphate + 5-amino-6-(D-ribitylamino)uracil = 6,7-dimethyl-8-(1-D-ribityl)lumazine + phosphate + 2 H2O + H(+) [RHEA:26152]
